Other Amino Acid Metabolism in Nocardiopsis listeri NBRC 13360
Subsystem of EMBL GEMs Nocardiopsis listeri NBRC 13360, a genome-scale metabolic model of Nocardiopsis listeri NBRC 13360. It holds 3 reactions and 4 genes.
The model file names no subsystems; reactions are grouped by the subsystem or pathway that their identifiers have in BiGG, VMH, KEGG or MetaCyc, so a group may be only a fragment of its pathway.

- H2O + Acetamide -> Acetate + Ammonium in the cytosol. Amidase (EC 3.5.1.4), encoded by WP_067598658.1.
- Choline + Nicotinamide adenine dinucleotide -> Betaine aldehyde + H+ + Nicotinamide adenine dinucleotide - reduced in the cytosol. Choline dehydrogenase (EC 1.1.1.1), encoded by WP_067602205.1 or WP_067606093.1.
- D-Alanine + H2O + O2 -> Hydrogen peroxide + Ammonium + Pyruvate in the cytosol. D amino acid oxidase (EC 1.4.3.3), encoded by WP_067606427.1.

Genes: WP_067598658.1, WP_067602205.1, WP_067606093.1, WP_067606427.1